Organism: Fodinibius halophilus. Proteins placed by automatic annotation (unreviewed entries).

Sub-pathway: L-homocysteine from S-adenosyl-L-homocysteine
Step 1 of 1: adenosylhomocysteinase (EC 3.13.2.1). Genes: ahcY (G3569_14560, A0A6M1T0F0)
  S-adenosyl-L-homocysteine + H2O = L-homocysteine + adenosine [RHEA:21708]

Pathway: L-homocysteine biosynthesis (amino-acid biosynthesis) in Fodinibius halophilus.
